Pathway: Exopolysaccharide biosynthesis - Nautilia sp. PV-1
KEGG pathway nap00543
Organism: Nautilia sp. PV-1 (Prokaryotes > Bacteria > Campylobacterota > Nautilia)
Derived from the reference map by orthology, which does not show that the pathway is active here.
Class: Metabolism > Glycan biosynthesis and metabolism

Genes:
* C3L23_08595: 4-alpha-L-fucosyltransferase [K12582; EC 2.4.1.325]
* pgaC (C3L23_09180): poly-beta-1,6 N-acetyl-D-glucosamine synthase [K11936; EC 2.4.1.-]
* C3L23_07490: glycosyl transferase [K11936; EC 2.4.1.-]
* pgaD (C3L23_09175): poly-beta-1,6-N-acetyl-D-glucosamine biosynthesis protein PgaD [K11937]
* cysE (C3L23_04265): serine O-acetyltransferase [K00640; EC 2.3.1.30]
